Organism: Aegilops tauschii
Source: MapMan bin assignment (PLAZA 5.0)

Genes assigned to this bin (21):
AET2Gv20886800 AET5Gv20654000 AET2Gv20604900 AET7Gv20536500 AET5Gv20595300 AET1Gv20950900 AET4Gv20761500 AET3Gv20806800 AET3Gv20227600 AET1Gv20275100 AET5Gv20421300 AET6Gv20723700 AET3Gv20596500 AET2Gv20751300 AET2Gv20792600 AET2Gv20606200 AET7Gv20596300 AET1Gv20681000 AET7Gv21208300 AET5Gv20614200 AET5Gv20992800

MapMan bin: Cell wall organisation > cell wall proteins > hydroxyproline-rich glycoprotein activities > arabinogalactan-protein activities > Fasciclin-type arabinogalactan protein (FLA)
Identifier: 21.4.1.1.3
Parent bin: Cell wall organisation > cell wall proteins > hydroxyproline-rich glycoprotein activities > arabinogalactan-protein activities
